7-cyano-7-deazaguanine biosynthesis in Campylobacter devanensis

Class: Purine metabolism. Proteins placed by automatic annotation (unreviewed entries).

Member: 6-carboxytetrahydropterin synthase (EC 4.1.2.50). Genes: queD (CIGN_0300, A0A1X9SQZ0)
  7,8-dihydroneopterin 3'-triphosphate + H2O = 6-carboxy-5,6,7,8-tetrahydropterin + triphosphate + acetaldehyde + 2 H(+) [RHEA:27966]
Member: 7-carboxy-7-deazaguanine synthase (EC 4.3.99.3). Genes: queE (CIGN_0299, A0A1X9SQT3)
  6-carboxy-5,6,7,8-tetrahydropterin + H(+) = 7-carboxy-7-carbaguanine + NH4(+) [RHEA:27974]
Member: 7-cyano-7-deazaguanine synthase (EC 6.3.4.20). Genes: queC (CIGN_1025, A0A1X9SSR5)
  7-carboxy-7-carbaguanine + NH4(+) + 2 ATP = 7-cyano-7-carbaguanine + 2 AMP + 2 diphosphate + 2 H(+) [RHEA:27982]
